Organism: Trichinella nelsoni. Proteins placed by automatic annotation (unreviewed entries).

Member: heparosan-N-sulfate-glucuronate 5-epimerase (EC 5.1.3.17). Genes: GLCE (T07_10382, A0A0V0RQZ9)
  [heparosan-N-sulfate](n) = [heparan-N-sulfate](n) [RHEA:20197]
Other members. Genes: sfl (T07_9918, A0A0V0S8I2)

Pathway: heparin biosynthesis (glycan metabolism) in Trichinella nelsoni.
